Organism: Anthoceros agrestis
Source: MapMan bin assignment (PLAZA 5.0)

Genes assigned to this bin (1):
- AagrBONN_evm.TU.Sc2ySwM_340.299

MapMan bin: Phytohormone action > cytokinin > perception and signal transduction > signalling pathway activator (CKI1)
Identifier: 11.4.2.3
Parent bin: Phytohormone action > cytokinin > perception and signal transduction
